MapMan bin: Cell wall organisation > sporopollenin > biosynthesis > transcriptional regulator (MS1)
Species: Secale cereale
Database: MapMan bin assignment (PLAZA 5.0)
Identifier: 21.8.1.1
Parent bin: Cell wall organisation > sporopollenin > biosynthesis

Genes assigned to this bin (1):
- GWHGASIY026412
